AGORA2 Clostridium cochlearium NCTC13027: genome-scale metabolic model of Clostridium cochlearium NCTC13027 (version 2.01)
AGORA2 reconstructs the metabolism of human-associated microbes: drafts from KBase/ModelSEED refined with the DEMETER pipeline (Heinken et al. 2023, PMID 36658342).

The model has 968 reactions, 924 metabolites and 507 genes. Metabolites by compartment: cytosol 826, extracellular space 98.

Subsystems (reactions, genes):
- Glycerophospholipid metabolism: 172, 16
- Exchange/demand reaction: 107, 108
- Transport, extracellular: 106, 66
- Fatty acid synthesis: 77, 5
- Cell wall biosynthesis: 59, 19
- Nucleotide interconversion: 41, 19
- Vitamin B12 metabolism: 24, 13
- Pyrimidine synthesis: 22, 15
- Glycolysis/gluconeogenesis: 18, 15
- Peptide metabolism: 18, 3
- Pyrimidine catabolism: 17, 9
- Pyruvate metabolism: 15, 20
- Ubiquinone and other terpenoid-quinone biosynthesis: 15, 1
- Terpenoid backbone biosynthesis: 14, 7
- Arginine and proline metabolism: 13, 12
- Folate metabolism: 13, 8
- Pentose phosphate pathway: 13, 10
- Butanoate metabolism: 12, 8
- Citric acid cycle: 12, 11
- Methionine and cysteine metabolism: 12, 10
- Glycine, serine, alanine, and threonine metabolism: 12, 14
- Aminosugar metabolism: 11, 13
- Vitamin B2 metabolism: 10, 8
- NAD metabolism: 10, 8
- Purine catabolism: 9, 7
- Purine synthesis: 9, 8
- Valine, leucine, and isoleucine metabolism: 8, 6
- Thiamine metabolism: 8, 7
- Alanine and aspartate metabolism: 8, 8
- Phenylalanine metabolism: 8, 8
- CoA synthesis: 7, 5
- Reactions with no subsystem: 7, 4
- Glutamate metabolism: 7, 7
- Vitamin B6 metabolism: 6, 3
- Glyoxylate and dicarboxylate metabolism: 6, 3
- Glutathione metabolism: 5, 4
- Heme synthesis: 5, 5
- Lysine metabolism: 5, 4
- Histidine metabolism: 5, 5
- Propanoate metabolism: 4, 6
- Nucleotide salvage pathway: 4, 4
- Cholesterol metabolism: 4, 3
- Galactose metabolism: 4, 5
- Fatty acid oxidation: 3, 4
- Urea cycle: 3, 2
- Fructose and mannose metabolism: 3, 4
- Tryptophan metabolism: 2, 2
- tRNA Charging: 2, 2
- Unassigned: 2, 2
- Tyrosine metabolism: 2, 2
- ROS detoxification: 2, 2
- Aminobenzoate degradation: 1, 1
- Biotin metabolism: 1, 3
- Miscellaneous: 1, 0
- Inositol phosphate metabolism: 1, 1
- Oxidative phosphorylation: 1, 1
- Sulfur metabolism: 1, 2
- Pentose and glucuronate interconversions: 1, 0